Organism: Lupinus albus
Source: MapMan bin assignment (PLAZA 5.0)

Genes assigned to this bin (3):
- Lalb_Chr13g0296121
- Lalb_Chr07g0184911
- Lalb_Chr07g0184901

MapMan bin: RNA biosynthesis > RNA polymerase II-dependent transcription > transcription elongation > PAF1C transcription initiation and elongation complex > component VIP4/LEO1
Identifier: 15.3.5.1.2
Parent bin: RNA biosynthesis > RNA polymerase II-dependent transcription > transcription elongation > PAF1C transcription initiation and elongation complex
